Pathway: Propanoate metabolism - Nonlabens dokdonensis
KEGG pathway ndo00640
Organism: Nonlabens dokdonensis (Prokaryotes > Bacteria > Bacteroidota > Nonlabens)
Projected from a reference pathway through KEGG orthologs, so not all of it need apply to this organism.
Class: Metabolism > Carbohydrate metabolism

Propanoyl-CoA metabolism, propanoyl-CoA => succinyl-CoA (module M00741, partly present):
1) Propanoyl-CoA => (S)-Methylmalonyl-CoA. Reaction R01859. No gene is listed for this step.
2) (S)-Methylmalonyl-CoA <=> (R)-Methylmalonyl-CoA. (R)-Methylmalonyl-CoA <=> (S)-Methylmalonyl-CoA (R02765, EC 5.1.99.1). Catalysed by methylmalonyl-CoA/ethylmalonyl-CoA epimerase: DDD_1479.
3) (R)-Methylmalonyl-CoA <=> Succinyl-CoA (R00833, EC 5.4.99.2). Catalysed by methylmalonyl-CoA mutase: mutA (DDD_3355), mutB (DDD_3360).

Further reactions:
Propanoyl-CoA <=> Propenoyl-CoA. Propanoyl-CoA + Oxygen <=> Propenoyl-CoA + Hydrogen peroxide (R12356, EC 1.3.3.6). Catalysed by acyl-CoA oxidase: DDD_0071.
Propanoyl-CoA <=> Propionyladenylate. Propionyladenylate + CoA <=> AMP + Propanoyl-CoA (R00926, EC 6.2.1.1, 6.2.1.17). Catalysed by acetyl-CoA synthetase: acsA (DDD_0481); propionyl-CoA synthetase: prpE (DDD_0480).
Propionyladenylate <=> Propanoate. ATP + Propanoate <=> Diphosphate + Propionyladenylate (R01354, EC 6.2.1.1, 6.2.1.17). Catalysed by acetyl-CoA synthetase: acsA; propionyl-CoA synthetase: prpE.
Propanoyl phosphate <=> Propanoyl-CoA. Propanoyl-CoA + Orthophosphate <=> Propanoyl phosphate + CoA (R00921, EC 2.3.1.8). Catalysed by phosphate acetyltransferase: DDD_0136.
Thiamin diphosphate + 2-Oxobutanoate => 2-(alpha-Hydroxypropyl)thiamine diphosphate. 2-Oxobutanoate + Thiamin diphosphate <=> 2-(alpha-Hydroxypropyl)thiamine diphosphate + CO2 (R10996, EC 1.2.4.4). Catalysed by 2-oxoisovalerate dehydrogenase E1 component: DDD_2200, DDD_3159.
2-(alpha-Hydroxypropyl)thiamine diphosphate + Enzyme N6-(lipoyl)lysine <=> Enzyme N6-(S-propyldihydrolipoyl)lysine + Thiamin diphosphate (R10997, EC 1.2.4.4). Catalysed by 2-oxoisovalerate dehydrogenase E1 component: DDD_2200, DDD_3159.
Enzyme N6-(dihydrolipoyl)lysine => Enzyme N6-(lipoyl)lysine. Enzyme N6-(dihydrolipoyl)lysine + NAD+ <=> Enzyme N6-(lipoyl)lysine + NADH + H+ (R07618, EC 1.8.1.4). Catalysed by dihydrolipoyl dehydrogenase: lpdA2 (DDD_2157), lpd (DDD_3568).
Propanoate <=> Propanoyl phosphate. ATP + Propanoate <=> ADP + Propanoyl phosphate (R01353, EC 2.7.2.1). Catalysed by acetate kinase: DDD_0137.
Acetyl-CoA => Malonyl-CoA. ATP + Acetyl-CoA + HCO3- <=> ADP + Orthophosphate + Malonyl-CoA (R00742, EC 6.4.1.2). Catalysed by acetyl-CoA carboxylase, biotin carboxylase subunit: accC (DDD_1224); acetyl-CoA carboxylase carboxyl transferase subunit alpha: DDD_0214; acetyl-CoA carboxylase carboxyl transferase subunit beta: accD (DDD_1845); acetyl-CoA carboxylase biotin carboxyl carrier protein: DDD_1226.
Succinate <=> Succinyl-CoA. ATP + Succinate + CoA <=> ADP + Orthophosphate + Succinyl-CoA (R00405, EC 6.2.1.5). Catalysed by succinyl-CoA synthetase alpha subunit: sucD (DDD_2884); succinyl-CoA synthetase beta subunit: sucC (DDD_2866).
